AMP biosynthesis via de novo pathway in Hydrogenophaga crocea

Class: Purine metabolism. Proteins placed by automatic annotation (unreviewed entries).

Sub-pathway: AMP from IMP
Step 1 of 2: adenylosuccinate synthase (EC 6.3.4.4). Genes: purA (G9Q37_08570, A0A6G8IG86)
  IMP + L-aspartate + GTP = N(6)-(1,2-dicarboxyethyl)-AMP + GDP + phosphate + 2 H(+) [RHEA:15753]
Step 2 of 2: adenylosuccinate lyase (EC 4.3.2.2). Genes: purB (G9Q37_16805, A0A6G8IL08)
  N(6)-(1,2-dicarboxyethyl)-AMP = fumarate + AMP [RHEA:16853]
  (2S)-2-[5-amino-1-(5-phospho-beta-D-ribosyl)imidazole-4-carboxamido]succinate = 5-amino-1-(5-phospho-beta-D-ribosyl)imidazole-4-carboxamide + fumarate [RHEA:23920]
